Peptidyl-diphthamide biosynthesis in Neodiprion lecontei

Class: Protein modification. Proteins placed by automatic annotation (unreviewed entries).

Member: diphthine--ammonia ligase (EC 6.3.1.14). Genes: LOC107220074 (A0A6J0BIE1)
  diphthine-[translation elongation factor 2] + NH4(+) + ATP = diphthamide-[translation elongation factor 2] + AMP + diphosphate + H(+) [RHEA:19753]
Member: 2-(3-amino-3-carboxypropyl)histidine synthase (EC 2.5.1.108). Genes: LOC107224960 (A0A6J0C0C5)
  L-histidyl-[translation elongation factor 2] + S-adenosyl-L-methionine = 2-[(3S)-amino-3-carboxypropyl]-L-histidyl-[translation elongation factor 2] + S-methyl-5'-thioadenosine + H(+) [RHEA:36783]
Other members. Genes: LOC107220913 (A0A6J0BKN2)
